NAD(+) biosynthesis in Natribacillus halophilus

Class: Cofactor biosynthesis. Proteins placed by automatic annotation (unreviewed entries).

Sub-pathway: iminoaspartate from L-aspartate (oxidase route)
Step 1 of 1: L-aspartate oxidase (EC 1.4.3.16). Genes: SAMN04488123_105188 (A0A1G8N401)
  L-aspartate + O2 = iminosuccinate + H2O2 [RHEA:25876]

Sub-pathway: nicotinate D-ribonucleotide from nicotinate
Step 1 of 1: nicotinate phosphoribosyltransferase (EC 6.3.4.21); nicotinate-nucleotide diphosphorylase (carboxylating) (EC 2.4.2.19). Genes: SAMN04488123_10661 (A0A1G8NFM1)
  5-phospho-alpha-D-ribose 1-diphosphate + nicotinate + ATP + H2O = nicotinate beta-D-ribonucleotide + ADP + phosphate + diphosphate [RHEA:36163]
  nicotinate beta-D-ribonucleotide + CO2 + diphosphate = quinolinate + 5-phospho-alpha-D-ribose 1-diphosphate + 2 H(+) [RHEA:12733]

Sub-pathway: quinolinate from L-kynurenine
Step 2 of 3: kynureninase (EC 3.7.1.3). Genes: kynU (SAMN04488123_12521, A0A1G8SBU0)
  3-hydroxy-L-kynurenine + H2O = 3-hydroxyanthranilate + L-alanine + H(+) [RHEA:25143]
  L-kynurenine + H2O = anthranilate + L-alanine + H(+) [RHEA:16813]

Sub-pathway: quinolinate from iminoaspartate
Step 1 of 1: quinolinate synthase (EC 2.5.1.72). Genes: nadA (SAMN04488123_105186, A0A1G8N3R6)
  iminosuccinate + dihydroxyacetone phosphate = quinolinate + phosphate + 2 H2O + H(+) [RHEA:25888]

Sub-pathway: nicotinate D-ribonucleotide from quinolinate
Step 1 of 1: nicotinate-nucleotide diphosphorylase (carboxylating) (EC 2.4.2.19). Genes: SAMN04488123_105187 (A0A1G8N3E2)
  nicotinate beta-D-ribonucleotide + CO2 + diphosphate = quinolinate + 5-phospho-alpha-D-ribose 1-diphosphate + 2 H(+) [RHEA:12733]

Sub-pathway: deamido-NAD(+) from nicotinate D-ribonucleotide
Step 1 of 1: nicotinate-nucleotide adenylyltransferase (EC 2.7.7.18). Genes: nadD (SAMN04488123_101402, A0A1G8JUP2)
  nicotinate beta-D-ribonucleotide + ATP + H(+) = deamido-NAD(+) + diphosphate [RHEA:22860]

Sub-pathway: NAD(+) from deamido-NAD(+) (ammonia route)
Step 1 of 1: NAD(+) synthase (EC 6.3.1.5). Genes: nadE (SAMN04488123_1298, A0A1G8SJW8)
  deamido-NAD(+) + NH4(+) + ATP = AMP + diphosphate + NAD(+) + H(+) [RHEA:21188]
